Organism: Ananas comosus
Source: MapMan bin assignment (PLAZA 5.0)

Component ARP4 (1):
- LOC109714422 (actin-related protein 4)

Component YAF9 (1):
LOC109728793

Recruitment factor component SWC4 (1):
- Aco005752

MapMan bin: Chromatin organisation > nucleosome remodeling > SWR1 chromatin remodeling complex > SWR1/NuA4-complexes shared module
Identifier: 12.4.4.7
Parent bin: Chromatin organisation > nucleosome remodeling > SWR1 chromatin remodeling complex
Child terms with annotated genes: Chromatin organisation > nucleosome remodeling > SWR1 chromatin remodeling complex > SWR1/NuA4-complexes shared module > component ARP4 (1); Chromatin organisation > nucleosome remodeling > SWR1 chromatin remodeling complex > SWR1/NuA4-complexes shared module > component YAF9 (1); Chromatin organisation > nucleosome remodeling > SWR1 chromatin remodeling complex > SWR1/NuA4-complexes shared module > recruitment factor component SWC4 (1)
